Riboflavin biosynthesis in Citrifermentans bremense

Class: Cofactor biosynthesis. Proteins placed by automatic annotation (unreviewed entries).

Sub-pathway: 2-hydroxy-3-oxobutyl phosphate from D-ribulose 5-phosphate
Step 1 of 1: 3,4-dihydroxy-2-butanone-4-phosphate synthase (EC 4.1.99.12); GTP cyclohydrolase II (EC 3.5.4.25). Genes: ribBA (GEOBRER4_n1225, A0A6S6LYK2), ribBA (GEOBRER4_n3082, A0A6S6M1F2)
  D-ribulose 5-phosphate = (2S)-2-hydroxy-3-oxobutyl phosphate + formate + H(+) [RHEA:18457]
  GTP + 4 H2O = 2,5-diamino-6-hydroxy-4-(5-phosphoribosylamino)-pyrimidine + formate + 2 phosphate + 3 H(+) [RHEA:23704]

Sub-pathway: 5-amino-6-(D-ribitylamino)uracil from GTP
Step 2 of 4: diaminohydroxyphosphoribosylaminopyrimidine deaminase (EC 3.5.4.26); 5-amino-6-(5-phosphoribosylamino)uracil reductase (EC 1.1.1.193). Genes: GEOBRER4_n1223 (A0A6S6LWL7)
  2,5-diamino-6-hydroxy-4-(5-phosphoribosylamino)-pyrimidine + H2O + H(+) = 5-amino-6-(5-phospho-D-ribosylamino)uracil + NH4(+) [RHEA:21868]
  5-amino-6-(5-phospho-D-ribitylamino)uracil + NADP(+) = 5-amino-6-(5-phospho-D-ribosylamino)uracil + NADPH + H(+) [RHEA:17845]

Sub-pathway: riboflavin from 2-hydroxy-3-oxobutyl phosphate and 5-amino-6-(D-ribitylamino)uracil
Step 1 of 2: 6,7-dimethyl-8-ribityllumazine synthase (EC 2.5.1.78). Genes: ribH (GEOBRER4_n1226, A0A6S6LZJ8)
  (2S)-2-hydroxy-3-oxobutyl phosphate + 5-amino-6-(D-ribitylamino)uracil = 6,7-dimethyl-8-(1-D-ribityl)lumazine + phosphate + 2 H2O + H(+) [RHEA:26152]
